L-threonine degradation via propanoate pathway in Ramlibacter rhizophilus

Class: Amino-acid degradation. Proteins placed by automatic annotation (unreviewed entries).

Sub-pathway: propanoate from L-threonine
Step 1 of 4: threonine ammonia-lyase (EC 4.3.1.19); L-serine ammonia-lyase (EC 4.3.1.17). Genes: EZ242_16345 (A0A4Z0BJE6)
  L-threonine = 2-oxobutanoate + NH4(+) [RHEA:22108]
  L-serine = pyruvate + NH4(+) [RHEA:19169]
